Pentose phosphate pathway in Thermomonospora chromogena DSM 43794
Subsystem of EMBL GEMs Thermomonospora chromogena DSM 43794, a genome-scale metabolic model of Thermomonospora chromogena DSM 43794. It holds 10 reactions and 13 genes.
The model file names no subsystems; reactions are grouped by the subsystem or pathway that their identifiers have in BiGG, VMH, KEGG or MetaCyc, so a group may be only a fragment of its pathway.

reaction | equation | compartment | EC | gene rule | PMID
Glucose 6-phosphate dehydrogenase | D-Glucose 6-phosphate + Nicotinamide adenine dinucleotide phosphate <-> 6-phospho-D-glucono-1,5-lactone + H+ + Nicotinamide adenine dinucleotide phosphate - reduced | cytosol | 1.1.1.49 | WP_093261811.1 | -
6-phosphogluconolactonase | 6-phospho-D-glucono-1,5-lactone + H2O -> 6-Phospho-D-gluconate + H+ | cytosol | 3.1.1.31 | WP_093264514.1 | -
6-phosphogluconate dehydratase | 6-Phospho-D-gluconate -> 2-Dehydro-3-deoxy-D-gluconate 6-phosphate + H2O | cytosol | 4.2.1.12 | WP_093260486.1 | -
2-dehydro-3-deoxy-phosphogluconate aldolase | 2-Dehydro-3-deoxy-D-gluconate 6-phosphate -> Glyceraldehyde 3-phosphate + Pyruvate | cytosol | 4.1.2.55 | WP_093260482.1 or WP_093261349.1 | -
Transaldolase | Glyceraldehyde 3-phosphate + Sedoheptulose 7-phosphate <-> D-Erythrose 4-phosphate + D-Fructose 6-phosphate | cytosol | 2.2.1.2 | WP_093261809.1 | -
Transketolase | D-Erythrose 4-phosphate + D-Xylulose 5-phosphate <-> D-Fructose 6-phosphate + Glyceraldehyde 3-phosphate | cytosol | 2.2.1.1 | WP_093257101.1 or WP_093264508.1 | -
Transketolase | Alpha-D-Ribose 5-phosphate + D-Xylulose 5-phosphate <-> Glyceraldehyde 3-phosphate + Sedoheptulose 7-phosphate | cytosol | 2.2.1.1 | WP_093257101.1 or WP_093264508.1 | -
Phosphogluconate dehydrogenase | 6-Phospho-D-gluconate + Nicotinamide adenine dinucleotide phosphate -> CO2 + Nicotinamide adenine dinucleotide phosphate - reduced + D-Ribulose 5-phosphate | cytosol | 1.1.1.44 | WP_093263464.1 or WP_093263507.1 | -
Ribulose 5-phosphate 3-epimerase | D-Ribulose 5-phosphate <-> D-Xylulose 5-phosphate | cytosol | 5.1.3.1 | WP_093260078.1 | -
Ribose-5-phosphate isomerase | Alpha-D-Ribose 5-phosphate <-> D-Ribulose 5-phosphate | cytosol | 5.3.1.6 | WP_093262806.1 or WP_093264252.1 | -

Genes: WP_093260482.1, WP_093261349.1, WP_093260486.1, WP_093261811.1, WP_093263464.1, WP_093263507.1, WP_093264514.1, WP_093260078.1, WP_093262806.1, WP_093264252.1, WP_093261809.1, WP_093257101.1, WP_093264508.1